Organism: Cellulomonas rhizosphaerae. Proteins placed by automatic annotation (unreviewed entries).

Sub-pathway: UDP from UMP (UMPK route)
Step 1 of 1: UMP kinase (EC 2.7.4.22). Genes: pyrH (D1825_06355, A0A413RN51)
  UMP + ATP = UDP + ADP [RHEA:24400]

Sub-pathway: CTP from UDP
Step 2 of 2: CTP synthase (glutamine hydrolyzing) (EC 6.3.4.2). Genes: pyrG (D1825_10135, A0A413RL61)
  UTP + L-glutamine + ATP + H2O = CTP + L-glutamate + ADP + phosphate + 2 H(+) [RHEA:26426]
  UTP + NH4(+) + ATP = CTP + ADP + phosphate + 2 H(+) [RHEA:16597]
  L-glutamine + H2O = L-glutamate + NH4(+) [RHEA:15889]

Pathway: CTP biosynthesis via de novo pathway (pyrimidine metabolism) in Cellulomonas rhizosphaerae.
